Organism: Epilithonimonas hominis. Proteins placed by automatic annotation (unreviewed entries).

Sub-pathway: 4-methyl-5-(2-phosphoethyl)-thiazole from 5-(2-hydroxyethyl)-4-methylthiazole
Step 1 of 1: hydroxyethylthiazole kinase (EC 2.7.1.50). Genes: thiM (SAMN05421793_10331, A0A1H6I3X8)
  5-(2-hydroxyethyl)-4-methylthiazole + ATP = 4-methyl-5-(2-phosphooxyethyl)-thiazole + ADP + H(+) [RHEA:24212]

Sub-pathway: thiamine phosphate from 4-amino-2-methyl-5-diphosphomethylpyrimidine and 4-methyl-5-(2-phosphoethyl)-thiazole
Step 1 of 1: thiamine phosphate synthase (EC 2.5.1.3). Genes: thiE (SAMN05421793_10330, A0A1H6I1G2)
  2-[(2R,5Z)-2-carboxy-4-methylthiazol-5(2H)-ylidene]ethyl phosphate + 4-amino-2-methyl-5-(diphosphooxymethyl)pyrimidine + 2 H(+) = thiamine phosphate + CO2 + diphosphate [RHEA:47844]
  4-methyl-5-(2-phosphooxyethyl)-thiazole + 4-amino-2-methyl-5-(diphosphooxymethyl)pyrimidine + H(+) = thiamine phosphate + diphosphate [RHEA:22328]
  2-(2-carboxy-4-methylthiazol-5-yl)ethyl phosphate + 4-amino-2-methyl-5-(diphosphooxymethyl)pyrimidine + 2 H(+) = thiamine phosphate + CO2 + diphosphate [RHEA:47848]

Sub-pathway: thiamine diphosphate from thiamine phosphate
Step 1 of 1: thiamine-phosphate kinase (EC 2.7.4.16). Genes: thiL (SAMN05421793_11728, A0A1H6JPL6)
  thiamine phosphate + ATP = thiamine diphosphate + ADP [RHEA:15913]

Not placed at a step:
Member: aminopyrimidine aminohydrolase (EC 3.5.99.2). Genes: SAMN05421793_10328 (A0A1H6HZ04)
  4-amino-5-aminomethyl-2-methylpyrimidine + H2O = 4-amino-5-hydroxymethyl-2-methylpyrimidine + NH4(+) [RHEA:31799]
  thiamine + H2O = 5-(2-hydroxyethyl)-4-methylthiazole + 4-amino-5-hydroxymethyl-2-methylpyrimidine + H(+) [RHEA:17509]

Pathway: thiamine diphosphate biosynthesis (cofactor biosynthesis) in Epilithonimonas hominis.
